# Citrate cycle (TCA cycle) - Sinomonas cyclohexanicum
KEGG pathway ccyc00020
Organism: Sinomonas cyclohexanicum (Prokaryotes > Bacteria > Actinomycetota > Sinomonas)
Genes are placed on KEGG's reference pathway by orthology. The organism may not use every step.
Class: Metabolism > Carbohydrate metabolism

The citrate cycle (TCA cycle, Krebs cycle) is an important aerobic pathway for the final steps of the oxidation of carbohydrates and fatty acids. The cycle starts with acetyl-CoA, the activated form of acetate, derived from glycolysis and pyruvate oxidation for carbohydrates and from beta oxidation of fatty acids. The two-carbon acetyl group in acetyl-CoA is transferred to the four-carbon compound of oxaloacetate to form the six-carbon compound of citrate. In a series of reactions two carbons in citrate are oxidized to CO2 and the reaction pathway supplies NADH for use in the oxidative phosphorylation and other metabolic processes. The pathway also supplies important precursor metabolites including 2-oxoglutarate. At the end of the cycle the remaining four-carbon part is transformed back to oxaloacetate. According to the genome sequence data, many organisms seem to lack genes for the full cycle, but contain genes for specific segments.

## Citrate cycle (TCA cycle, Krebs cycle) (module M00009, complete in this genome)
(1) Acetyl-CoA + Oxaloacetate <=> Citrate. Citrate + CoA <=> Acetyl-CoA + H2O + Oxaloacetate (R00351, EC 2.3.3.1, 2.3.3.5). Catalysed by citrate synthase: gltA (SCMU_27390); 2-methylcitrate synthase: SCMU_16960.
(2) Citrate <=> Isocitrate. Citrate <=> cis-Aconitate + H2O (R01325, EC 4.2.1.3). Catalysed by aconitate hydratase A / 2-methylisocitrate dehydratase: acnA (SCMU_18700). Then: Isocitrate <=> cis-Aconitate + H2O (R01900, EC 4.2.1.3). Catalysed by aconitate hydratase A / 2-methylisocitrate dehydratase: acnA. Alternatively: Citrate <=> Isocitrate (R01324, EC 4.2.1.3). Catalysed by aconitate hydratase A / 2-methylisocitrate dehydratase: acnA.
(3) Isocitrate => 2-Oxoglutarate. Isocitrate + NADP+ <=> Oxalosuccinate + NADPH + H+ (R01899, EC 1.1.1.42). Catalysed by isocitrate dehydrogenase: SCMU_11720. Then: Oxalosuccinate <=> 2-Oxoglutarate + CO2 (R00268, EC 1.1.1.42). Catalysed by isocitrate dehydrogenase: SCMU_11720. Alternatively: Isocitrate + NADP+ <=> 2-Oxoglutarate + CO2 + NADPH + H+ (R00267, EC 1.1.1.42). Catalysed by isocitrate dehydrogenase: SCMU_11720.
(4) 2-Oxoglutarate + Enzyme N6-(lipoyl)lysine => [Dihydrolipoyllysine-residue succinyltransferase] S-succinyldihydrolipoyllysine. 2-Oxoglutarate + Thiamin diphosphate <=> 3-Carboxy-1-hydroxypropyl-ThPP + CO2 (R00621, EC 1.2.4.2). Catalysed by multifunctional 2-oxoglutarate metabolism enzyme: kgd (SCMU_25620). Then: 3-Carboxy-1-hydroxypropyl-ThPP + Enzyme N6-(lipoyl)lysine <=> [Dihydrolipoyllysine-residue succinyltransferase] S-succinyldihydrolipoyllysine + Thiamin diphosphate (R03316, EC 1.2.4.2). Catalysed by multifunctional 2-oxoglutarate metabolism enzyme: kgd. Alternatively: 2-Oxoglutarate + Enzyme N6-(lipoyl)lysine <=> [Dihydrolipoyllysine-residue succinyltransferase] S-succinyldihydrolipoyllysine + CO2 (R01700, EC 1.2.4.2). Catalysed by multifunctional 2-oxoglutarate metabolism enzyme: kgd.
(5) [Dihydrolipoyllysine-residue succinyltransferase] S-succinyldihydrolipoyllysine <=> Succinyl-CoA + Enzyme N6-(dihydrolipoyl)lysine. Succinyl-CoA + Enzyme N6-(dihydrolipoyl)lysine <=> CoA + [Dihydrolipoyllysine-residue succinyltransferase] S-succinyldihydrolipoyllysine (R02570, EC 2.3.1.61). Catalysed by multifunctional 2-oxoglutarate metabolism enzyme: kgd.
(6) Enzyme N6-(dihydrolipoyl)lysine <=> Enzyme N6-(lipoyl)lysine. Enzyme N6-(dihydrolipoyl)lysine + NAD+ <=> Enzyme N6-(lipoyl)lysine + NADH + H+ (R07618, EC 1.8.1.4). Catalysed by dihydrolipoyl dehydrogenase: pdhD (SCMU_18160).
(7) Succinyl-CoA <=> Succinate. ATP + Succinate + CoA <=> ADP + Orthophosphate + Succinyl-CoA (R00405, EC 6.2.1.5). Catalysed by succinyl-CoA synthetase alpha subunit: sucD (SCMU_08880); succinyl-CoA synthetase beta subunit: sucC (SCMU_08870). Alternatively: Succinyl-CoA + Acetate <=> Acetyl-CoA + Succinate (R10343, EC 2.8.3.18). Catalysed by succinyl-CoA:acetate CoA-transferase: SCMU_17460.
(8) Succinate <=> Fumarate. Quinone + Succinate <=> Hydroquinone + Fumarate (R02164, EC 1.3.5.1). Catalysed by succinate dehydrogenase flavoprotein subunit: SCMU_12040; succinate dehydrogenase iron-sulfur subunit: SCMU_12030; succinate dehydrogenase cytochrome b subunit: SCMU_12060; succinate dehydrogenase membrane anchor subunit: SCMU_12050.
(9) Fumarate <=> (S)-Malate. (S)-Malate <=> Fumarate + H2O (R01082, EC 4.2.1.2). Catalysed by fumarate hydratase, class II: fumC (SCMU_12550).
(10) (S)-Malate => Oxaloacetate. (S)-Malate + NAD+ <=> Oxaloacetate + NADH + H+ (R00342, EC 1.1.1.37). Catalysed by malate dehydrogenase: mdh (SCMU_28150). Alternatively: (S)-Malate + Quinone <=> Oxaloacetate + Hydroquinone (R00361, EC 1.1.5.4). Catalysed by malate dehydrogenase (quinone): mqo (SCMU_24320).

## Pyruvate oxidation, pyruvate => acetyl-CoA (module M00307, complete in this genome)
(1) Pyruvate + Thiamin diphosphate => 2-(alpha-Hydroxyethyl)thiamine diphosphate. Pyruvate + Thiamin diphosphate <=> 2-(alpha-Hydroxyethyl)thiamine diphosphate + CO2 (R00014, EC 1.2.4.1). Catalysed by pyruvate dehydrogenase E1 component subunit alpha: pdhA_1 (SCMU_22150); pyruvate dehydrogenase E1 component subunit beta: acoB (SCMU_22140); pyruvate dehydrogenase E1 component: SCMU_23570, SCMU_33510.
(2) 2-(alpha-Hydroxyethyl)thiamine diphosphate + Enzyme N6-(lipoyl)lysine <=> [Dihydrolipoyllysine-residue acetyltransferase] S-acetyldihydrolipoyllysine + Thiamin diphosphate (R03270, EC 1.2.4.1). Catalysed by pyruvate dehydrogenase E1 component subunit alpha: pdhA_1; pyruvate dehydrogenase E1 component subunit beta: acoB; pyruvate dehydrogenase E1 component: SCMU_23570, SCMU_33510.
(3) [Dihydrolipoyllysine-residue acetyltransferase] S-acetyldihydrolipoyllysine <=> Acetyl-CoA + Enzyme N6-(dihydrolipoyl)lysine. Acetyl-CoA + Enzyme N6-(dihydrolipoyl)lysine <=> CoA + [Dihydrolipoyllysine-residue acetyltransferase] S-acetyldihydrolipoyllysine (R02569, EC 2.3.1.12). Catalysed by pyruvate dehydrogenase E2 component (dihydrolipoyllysine-residue acetyltransferase): SCMU_18140.
- Alternative to steps 1-3: Pyruvate => Acetyl-CoA. Pyruvate + CoA + NAD+ <=> Acetyl-CoA + CO2 + NADH + H+ (R00209, EC 1.2.1.104). Catalysed by pyruvate dehydrogenase E1 component subunit alpha: pdhA_1; pyruvate dehydrogenase E1 component subunit beta: acoB; pyruvate dehydrogenase E1 component: SCMU_23570, SCMU_33510; dihydrolipoyl dehydrogenase: pdhD; pyruvate dehydrogenase E2 component (dihydrolipoyllysine-residue acetyltransferase): SCMU_18140.
(4) Enzyme N6-(dihydrolipoyl)lysine <=> Enzyme N6-(lipoyl)lysine. Reaction R07618 (pdhD), as in step 6 of module M00009.

## Further reactions
- Oxaloacetate => Phosphoenolpyruvate. GTP + Oxaloacetate <=> GDP + Phosphoenolpyruvate + CO2 (R00431, EC 4.1.1.32). Catalysed by phosphoenolpyruvate carboxykinase (GTP): pckG (SCMU_07140).
- Oxaloacetate => Phosphoenolpyruvate. ITP + Oxaloacetate <=> IDP + Phosphoenolpyruvate + CO2 (R00726, EC 4.1.1.32). Catalysed by phosphoenolpyruvate carboxykinase (GTP): pckG.
- Pyruvate => Oxaloacetate. ATP + Pyruvate + HCO3- <=> ADP + Orthophosphate + Oxaloacetate (R00344, EC 6.4.1.1). Catalysed by pyruvate carboxylase: SCMU_17540; pyruvate carboxylase subunit A: SCMU_00360.

## Modules complete in this genome
- Citrate cycle, first carbon oxidation, oxaloacetate => 2-oxoglutarate (M00010)
- Citrate cycle, second carbon oxidation, 2-oxoglutarate => oxaloacetate (M00011)
- Gluconeogenesis, oxaloacetate => fructose-6P (M00003)
- Citrate cycle (TCA cycle, Krebs cycle) (M00009)
- Pyruvate oxidation, pyruvate => acetyl-CoA (M00307)
- Methylcitrate cycle (M00982)
